Organism: Rattus norvegicus (translated from human by orthology)
Modification: phosphorylation
Evidence: text mining, prediction, high-throughput screens or automatic expansion of pathway diagrams; not curated as such by hand; the effect may be indirect

Proteins and sites reported downstream:
- Tp53: Ser15 [REACH; PMID 21114963]

Upstream protein: Mtx1